Tetrahydrofolate interconversion in Agaricus bisporus var. burnettii JB137-S8

Class: One-carbon metabolism. Proteins placed by automatic annotation (unreviewed entries).

Member: glycine hydroxymethyltransferase (EC 2.1.2.1). Genes: AGABI1DRAFT_129072 (K5WTN2), AGABI1DRAFT_87584 (K5WYB4)
  (6R)-5,10-methylene-5,6,7,8-tetrahydrofolate + glycine + H2O = (6S)-5,6,7,8-tetrahydrofolate + L-serine [RHEA:15481]
Member: methylenetetrahydrofolate dehydrogenase (NADP(+)) (EC 1.5.1.5); formate--tetrahydrofolate ligase (EC 6.3.4.3). Genes: AGABI1DRAFT_118122 (K5W769)
  (6R)-5,10-methylene-5,6,7,8-tetrahydrofolate + NADP(+) = (6R)-5,10-methenyltetrahydrofolate + NADPH [RHEA:22812]
  (6S)-5,6,7,8-tetrahydrofolate + formate + ATP = (6R)-10-formyltetrahydrofolate + ADP + phosphate [RHEA:20221]
Other members. Genes: AGABI1DRAFT_111963 (K5X1L7), AGABI1DRAFT_68194 (K5XGF3)
